Tyrosine metabolism in Citrobacter freundii FDAARGOS 61
Subsystem of AGORA2 Citrobacter freundii FDAARGOS 61, a genome-scale metabolic model of Citrobacter freundii FDAARGOS 61, version 2.01. It holds 11 reactions and 15 genes.

reaction | equation | compartment | EC | gene rule | PMID
3HPHACOX: 3-Hydroxyphenylacetate,NADH:oxygen oxidoreductase (3-hydroxylating) | 3-Hydroxyphenylacetate + H+ + NADH + O2 => (3,4-dihydroxyphenyl)acetate + H2O + NAD+ | cytosol | 1.14.13.3 | Citrobacter_freundii_FDAARGOS_61__.RAST.CDS.1304 | -
DHPDO: 3,4-dihydroxyphenylacetate 2,3-dioxygenase | (3,4-dihydroxyphenyl)acetate + O2 => 5-Carboxymethyl-2-hydroxymuconate semialdehyde + H+ | cytosol | 1.13.11.15 | Citrobacter_freundii_FDAARGOS_61__.RAST.CDS.1310 | -
4C2HM6SADH: 4 carboxy 2 hydroxymuconate 6 semialdehyde dehydrogenase | 5-Carboxymethyl-2-hydroxymuconate semialdehyde + H2O + NAD+ => 5-Carboxymethyl-2-hydroxymuconate + 2 H+ + NADH | cytosol | 1.1.1.312 | Citrobacter_freundii_FDAARGOS_61__.RAST.CDS.1311 | -
5CM2HMUDI: 5 carboxymethyl 2 hydroxymuconate delta isomerase | 5-Carboxymethyl-2-hydroxymuconate <=> 5-Carboxy-2-oxohept-3-enedioate | cytosol | 5.3.3.10 | Citrobacter_freundii_FDAARGOS_61__.RAST.CDS.1309 | -
5C2O3EDDC: 5 carboxy 2 oxohept 3 enedioate decarboxylation | 5-Carboxy-2-oxohept-3-enedioate + H+ => 2-Hydroxyhepta-2-4-dienedioate + CO2 | cytosol | 4.1.1.68 | Citrobacter_freundii_FDAARGOS_61__.RAST.CDS.1312 or Citrobacter_freundii_FDAARGOS_61__.RAST.CDS.1313 | -
HHDDI: 2-hydroxyhepta-2,4-diene-1,7-dioate isomerase | 2-Hydroxyhepta-2-4-dienedioate <=> 2-Oxohept-3-ene-1,7-dioate | cytosol | 4.1.1.68 | Citrobacter_freundii_FDAARGOS_61__.RAST.CDS.1312 or Citrobacter_freundii_FDAARGOS_61__.RAST.CDS.1313 | -
OHEDH: 2-oxo-hept-3-ene-1,7-dioate hydratase | 2-Oxohept-3-ene-1,7-dioate + H2O => 2,4-Dihydroxyhept-2-enedioate | cytosol | 4.2.1.- | Citrobacter_freundii_FDAARGOS_61__.RAST.CDS.1308 | -
4HP34DHPD: 4-hydroxyphenylacetate,nadh[c]:oxygen oxidoreductase (3-hydroxylating) | 4-hydroxyphenylacetate + H+ + NADH + O2 => (3,4-dihydroxyphenyl)acetate + H2O + NAD+ | cytosol | 1.14.13.3 | Citrobacter_freundii_FDAARGOS_61__.RAST.CDS.1304 | -
PPND: prephenate dehydrogenase | NAD+ + Prephenate => 3-(4-hydroxyphenyl)pyruvate + CO2 + NADH | cytosol | 1.3.1.12 | Citrobacter_freundii_FDAARGOS_61__.RAST.CDS.2363 | -
TYRTA: Tyrosine Transaminase | 2-Oxoglutarate + L-tyrosine <=> 3-(4-hydroxyphenyl)pyruvate + L-glutamate | cytosol | 2.6.1.1, 2.6.1.5, 2.6.1.57, 2.6.1.9 | (Citrobacter_freundii_FDAARGOS_61__.RAST.CDS.738 or Citrobacter_freundii_FDAARGOS_61__.RAST.CDS.4742 or Citrobacter_freundii_FDAARGOS_61__.RAST.CDS.4932 or Citrobacter_freundii_FDAARGOS_61__.RAST.CDS.2302 or Citrobacter_freundii_FDAARGOS_61__.RAST.CDS.4248) or Citrobacter_freundii_FDAARGOS_61__.RAST.CDS.717 or (unknown gene and Citrobacter_freundii_FDAARGOS_61__.RAST.CDS.2902) | -
PPND2: PrephenateNADP+ oxidoreductase(decarboxylating) | NADP+ + Prephenate => 3-(4-hydroxyphenyl)pyruvate + CO2 + NADPH | cytosol | 1.3.1.13 | Citrobacter_freundii_FDAARGOS_61__.RAST.CDS.2363 | -